Organism: Trichoderma asperellum CBS 433.97. Proteins placed by automatic annotation (unreviewed entries).

Member: glutamate synthase (NADH) (EC 1.4.1.14). Genes: M441DRAFT_27885 (A0A2T3Z5A2)
  2 L-glutamate + NAD(+) = L-glutamine + 2-oxoglutarate + NADH + H(+) [RHEA:13753]

Pathway: nitrogen metabolism (energy metabolism) in Trichoderma asperellum CBS 433.97.
